Organism: Actinobacillus succinogenes 130Z. Proteins placed by automatic annotation (unreviewed entries).

Sub-pathway: protein N(6)-(lipoyl)lysine from lipoate
Step 1 of 2: lipoate--protein ligase (EC 6.3.1.20). Genes: Asuc_0554 (A6VLT2)
  L-lysyl-[lipoyl-carrier protein] + (R)-lipoate + ATP = N(6)-[(R)-lipoyl]-L-lysyl-[lipoyl-carrier protein] + AMP + diphosphate + H(+) [RHEA:49288]

Pathway: protein lipoylation via exogenous pathway (protein modification) in Actinobacillus succinogenes 130Z.
